Spermidine biosynthesis in Butyrivibrio fibrisolvens DSM 3071

Class: Amine and polyamine biosynthesis. Proteins placed by automatic annotation (unreviewed entries).

Sub-pathway: spermidine from putrescine
Step 1 of 1: spermidine synthase (EC 2.5.1.16). Genes: speE (SAMN02745229_00757, A0A1M5UW28), speE (SAMN02745229_02415, A0A1M5ZM60)
  S-adenosyl 3-(methylsulfanyl)propylamine + putrescine = S-methyl-5'-thioadenosine + spermidine + H(+) [RHEA:12721]
